Carbon fixation in photosynthetic organisms - Haloplanus aerogenes
KEGG pathway haer00710
Organism: Haloplanus aerogenes (Prokaryotes > Archaea > Methanobacteriota > Haloplanus)
The steps and any description are KEGG's general ones. This genome's genes are matched to them by orthology.
Class: Metabolism > Energy metabolism

## CAM (Crassulacean acid metabolism), dark (module M00168, complete in this genome)
Step 1: Phosphoenolpyruvate + CO2 => Oxaloacetate. Orthophosphate + Oxaloacetate <=> H2O + Phosphoenolpyruvate + CO2 (R00345, EC 4.1.1.31). Catalysed by phosphoenolpyruvate carboxylase: DU502_16930.
Step 2: Oxaloacetate => (S)-Malate. (S)-Malate + NAD+ <=> Oxaloacetate + NADH + H+ (R00342, EC 1.1.1.37). Catalysed by malate dehydrogenase: DU502_00675.

## Reductive pentose phosphate cycle (Calvin cycle) (module M00165, partly present)
Step 1: CO2 + D-Ribulose 1,5-bisphosphate => 3-Phospho-D-glycerate. D-Ribulose 1,5-bisphosphate + CO2 + H2O <=> 2 3-Phospho-D-glycerate (R00024, EC 4.1.1.39). Catalysed by ribulose-bisphosphate carboxylase large chain: DU502_10080.
Step 2: 3-Phospho-D-glycerate => 3-Phospho-D-glyceroyl phosphate. ATP + 3-Phospho-D-glycerate <=> ADP + 3-Phospho-D-glyceroyl phosphate (R01512, EC 2.7.2.3). Catalysed by phosphoglycerate kinase: pgk (DU502_16905).
Step 3: 3-Phospho-D-glyceroyl phosphate => D-Glyceraldehyde 3-phosphate. D-Glyceraldehyde 3-phosphate + Orthophosphate + NAD+ <=> 3-Phospho-D-glyceroyl phosphate + NADH + H+ (R01061, EC 1.2.1.59). Catalysed by glyceraldehyde-3-phosphate dehydrogenase (NAD(P)+) (phosphorylating): DU502_16895, DU502_00920. Alternatively: D-Glyceraldehyde 3-phosphate + Orthophosphate + NADP+ <=> 3-Phospho-D-glyceroyl phosphate + NADPH + H+ (R01063, EC 1.2.1.59). Catalysed by glyceraldehyde-3-phosphate dehydrogenase (NAD(P)+) (phosphorylating): DU502_16895, DU502_00920.
Step 4: D-Glyceraldehyde 3-phosphate <=> Glycerone phosphate (R01015, EC 5.3.1.1). Catalysed by triosephosphate isomerase (TIM): tpiA (DU502_06370).
Step 5: D-Glyceraldehyde 3-phosphate + Glycerone phosphate => D-Fructose 1,6-bisphosphate. D-Fructose 1,6-bisphosphate <=> Glycerone phosphate + D-Glyceraldehyde 3-phosphate (R01068, EC 4.1.2.13). Catalysed by fructose-bisphosphate aldolase, class I: DU502_10055.
Step 6: D-Fructose 1,6-bisphosphate => D-Fructose 6-phosphate. D-Fructose 1,6-bisphosphate + H2O <=> D-Fructose 6-phosphate + Orthophosphate (R00762, EC 3.1.3.11). Catalysed by fructose-1,6-bisphosphatase I: DU502_10050.
Step 7: D-Fructose 6-phosphate + D-Glyceraldehyde 3-phosphate => D-Erythrose 4-phosphate + D-Xylulose 5-phosphate. Reaction R01067. No gene is listed for this step.
Step 8: D-Erythrose 4-phosphate + Glycerone phosphate => Sedoheptulose 1,7-bisphosphate. Sedoheptulose 1,7-bisphosphate <=> Glycerone phosphate + D-Erythrose 4-phosphate (R01829, EC 4.1.2.13). Catalysed by fructose-bisphosphate aldolase, class I: DU502_10055.
Step 9: From the product of step 7: D-Erythrose 4-phosphate + D-Fructose 6-phosphate => Sedoheptulose 7-phosphate + D-Glyceraldehyde 3-phosphate. Reaction R08575. No gene is listed for this step.
Step 10: From the product of step 8: Sedoheptulose 1,7-bisphosphate => Sedoheptulose 7-phosphate. Reaction R01845. No gene is listed for this step.
Step 11: Sedoheptulose 7-phosphate + D-Glyceraldehyde 3-phosphate => D-Ribose 5-phosphate + D-Xylulose 5-phosphate. Reaction R01641. No gene is listed for this step.
Step 12: D-Ribose 5-phosphate <=> D-Ribulose 5-phosphate (R01056, EC 5.3.1.6). Catalysed by ribose 5-phosphate isomerase A: rpiA (DU502_00555).
Step 13: From the product of step 11: D-Xylulose 5-phosphate => D-Ribulose 5-phosphate. Reaction R01529. No gene is listed for this step.
Step 14: D-Ribulose 5-phosphate => D-Ribulose 1,5-bisphosphate. Reaction R01523. No gene is listed for this step.

## Further reactions
  (S)-Malate <=> Pyruvate + CO2. (S)-Malate + NADP+ <=> Pyruvate + CO2 + NADPH + H+ (R00216, EC 1.1.1.40). Catalysed by malate dehydrogenase (oxaloacetate-decarboxylating)(NADP+): DU502_14440, DU502_12395.

## Modules complete in this genome
  CAM (Crassulacean acid metabolism), dark (M00168)
